Tropane, piperidine and pyridine alkaloid biosynthesis - Kineococcus sp. DHX-1
KEGG pathway kih00960
Organism: Kineococcus sp. DHX-1
The steps and any description are KEGG's general ones. This genome's genes are matched to them by orthology.
Only part of this genome's gene assignments is listed here.
Class: Metabolism > Biosynthesis of other secondary metabolites

Reactions:
* Cadaverine => 5-Aminopentanal. Cadaverine + H2O + Oxygen <=> 5-Aminopentanal + Ammonia + Hydrogen peroxide (R06740, EC 1.4.3.21). Catalysed by primary-amine oxidase: ACFEMC_03590.
* N-Methylputrescine => 1-Methylpyrrolinium. N-Methylputrescine + Oxygen + H+ <=> 1-Methylpyrrolinium + Hydrogen peroxide + Ammonia (R04027, EC 1.4.3.21). Catalysed by primary-amine oxidase: ACFEMC_03590.
